Selenocompound metabolism - Bremerella volcania
KEGG pathway bvo00450
Organism: Bremerella volcania (Prokaryotes > Bacteria > Planctomycetota > Bremerella)
The steps and any description are KEGG's general ones. This genome's genes are matched to them by orthology.
Class: Metabolism > Metabolism of other amino acids

Reactions
- L-Selenocysteine => L-Alanine + Hydrogen selenide. L-Selenocysteine + Reduced acceptor <=> Hydrogen selenide + L-Alanine + Acceptor (R03599, EC 4.4.1.16). Catalysed by cysteine desulfurase / selenocysteine lyase: csd_3 (Pan97_47480).
- L-Seryl-tRNA(Sec) + Selenophosphoric acid => L-Selenocysteinyl-tRNA(Sec). L-Seryl-tRNA(Sec) + Selenophosphoric acid <=> L-Selenocysteinyl-tRNA(Sec) + Orthophosphate (R08219, EC 2.9.1.1). Catalysed by L-seryl-tRNA(Ser) seleniumtransferase: selA (Pan97_20160).
- Selenate => Adenylyl selenate. ATP + Selenate <=> Diphosphate + Adenylyl selenate (R04929, EC 2.7.7.4). Catalysed by bifunctional enzyme CysN/CysC: cysN (Pan97_07160), cysNC (Pan97_30300); sulfate adenylyltransferase subunit 2: cysD_1 (Pan97_07150), cysD_2 (Pan97_30310).
- L-Selenocysteine => L-Selenocystathionine. O-Phosphorylhomoserine + L-Selenocysteine <=> L-Selenocystathionine + Orthophosphate (R04944, EC 2.5.1.48). Catalysed by cystathionine gamma-synthase: mccB_2 (Pan97_32860).
- Selenohomocysteine => L-Selenomethionine. Selenohomocysteine + 5-Methyltetrahydropteroyltri-L-glutamate <=> L-Selenomethionine + Tetrahydropteroyltri-L-glutamate (R09365, EC 2.1.1.13, 2.1.1.14). Catalysed by 5-methyltetrahydrofolate--homocysteine methyltransferase: metH (Pan97_10090); 5-methyltetrahydropteroyltriglutamate--homocysteine methyltransferase: metE (Pan97_33470).
- L-Selenomethionine => Selenomethionyl-tRNA(Met). ATP + L-Selenomethionine + tRNA(Met) <=> AMP + Diphosphate + Selenomethionyl-tRNA(Met) (R04773, EC 6.1.1.10). Catalysed by methionyl-tRNA synthetase: metG (Pan97_50020).
- L-Selenocysteine => L-Selenocystathionine. O-Succinyl-L-homoserine + L-Selenocysteine <=> L-Selenocystathionine + Succinate (R04946, EC 2.5.1.48). Catalysed by cystathionine gamma-synthase: mccB_2.
- Selenite => Hydrogen selenide. Hydrogen selenide + 3 NADP+ + 3 H2O <=> Selenite + 3 NADPH + 5 H+ (R03596, EC 1.8.1.9). Catalysed by thioredoxin reductase (NADPH): trxB (Pan97_43360).
- Methylselenic acid => Methaneselenol. 2 NADPH + 2 H+ + Methylselenic acid <=> 2 NADP+ + 2 H2O + Methaneselenol (R09372, EC 1.8.1.9). Catalysed by thioredoxin reductase (NADPH): trxB.
